Tetrahydrofolate interconversion in Xenorhabdus miraniensis

Class: One-carbon metabolism. Proteins placed by automatic annotation (unreviewed entries).

Member: glycine hydroxymethyltransferase (EC 2.1.2.1). Genes: glyA (Xmir_01477, A0A2D0JS04)
  (6R)-5,10-methylene-5,6,7,8-tetrahydrofolate + glycine + H2O = (6S)-5,6,7,8-tetrahydrofolate + L-serine [RHEA:15481]
Member: methylenetetrahydrofolate reductase (NADH) (EC 1.5.1.54); methylenetetrahydrofolate reductase [NAD(P)H] (EC 1.5.1.20). Genes: Xmir_03467 (A0A2D0JLS7)
  (6S)-5-methyl-5,6,7,8-tetrahydrofolate + NAD(+) = (6R)-5,10-methylene-5,6,7,8-tetrahydrofolate + NADH + H(+) [RHEA:19821]
Member: methylenetetrahydrofolate dehydrogenase (NADP(+)) (EC 1.5.1.5); methenyltetrahydrofolate cyclohydrolase (EC 3.5.4.9). Genes: folD (Xmir_02823, A0A2D0JN55)
  (6R)-5,10-methylene-5,6,7,8-tetrahydrofolate + NADP(+) = (6R)-5,10-methenyltetrahydrofolate + NADPH [RHEA:22812]
  (6R)-5,10-methenyltetrahydrofolate + H2O = (6R)-10-formyltetrahydrofolate + H(+) [RHEA:23700]
